# Prupe.1G534300 targets

Organism: Prunus persica
Source: PlantRegMap
Method: promoter scan with the factor's binding motif, no further support

Genes with the motif in their promoter (873):
Prupe.7G195200, Prupe.2G158400, Prupe.7G028100, Prupe.4G045000, Prupe.5G046700, Prupe.1G186300, Prupe.3G277100, Prupe.3G151100, Prupe.1G512200, Prupe.8G084900, Prupe.2G155000, Prupe.7G190000, Prupe.5G194100, Prupe.1G434100, Prupe.1G515700, Prupe.5G221700, Prupe.1G573700, Prupe.6G068200, Prupe.1G429500, Prupe.3G084100, Prupe.5G064500, Prupe.8G006900, Prupe.7G213400, Prupe.8G097500, Prupe.1G140700,
Prupe.1G528100, Prupe.1G451500, Prupe.4G025700, Prupe.7G254700, Prupe.6G083800, Prupe.3G021200, Prupe.7G209100, Prupe.1G578000, Prupe.7G053300, Prupe.4G051200, Prupe.1G099300, Prupe.4G135700, Prupe.4G031800, Prupe.7G119500, Prupe.1G097800, Prupe.7G188000, Prupe.4G018500, Prupe.7G215100, Prupe.6G054400, Prupe.6G296500, Prupe.6G240800, Prupe.3G245900, Prupe.1G526000, Prupe.7G090800, Prupe.8G233700,
Prupe.2G118200, Prupe.7G019100, Prupe.6G268800, Prupe.3G233100, Prupe.8G112200, Prupe.8G001300, Prupe.6G334700, Prupe.4G201000, Prupe.1G271500, Prupe.1G350700, Prupe.2G152600, Prupe.1G114100, Prupe.3G219300, Prupe.1G331300, Prupe.5G018000, Prupe.4G027600, Prupe.8G230400, Prupe.1G280000, Prupe.6G130500, Prupe.7G270700, Prupe.1G385900, Prupe.3G169900, Prupe.2G189700, Prupe.8G102100, Prupe.8G074500,
Prupe.3G184300, Prupe.1G412200, Prupe.3G074400, Prupe.6G331200, Prupe.1G281500, Prupe.1G514900, Prupe.3G258100, Prupe.5G181300, Prupe.1G153600, Prupe.1G364200, Prupe.6G121100, Prupe.1G044100, Prupe.6G094600, Prupe.8G251000, Prupe.1G419600, Prupe.5G097500, Prupe.7G259400, Prupe.6G119500, Prupe.2G033700, Prupe.7G043800, Prupe.7G262400, Prupe.6G357300, Prupe.2G189200, Prupe.1G247700, Prupe.4G090200,
Prupe.3G200800, Prupe.1G393600, Prupe.2G018500, Prupe.1G099400, Prupe.7G256700, Prupe.6G322900, Prupe.7G170500, Prupe.3G021400, Prupe.8G271700, Prupe.1G123300, Prupe.8G089300, Prupe.1G137700, Prupe.6G092700, Prupe.8G253100, Prupe.6G175100, Prupe.1G108400, Prupe.2G247300, Prupe.3G209200, Prupe.4G079400, Prupe.4G051800, Prupe.1G213300, Prupe.6G287800, Prupe.2G075400, Prupe.3G190700, Prupe.7G232100,
Prupe.7G136300, Prupe.7G069500, Prupe.3G019800, Prupe.2G016800, Prupe.1G504600, Prupe.1G568900, Prupe.8G238800, Prupe.8G261200, Prupe.1G256400, Prupe.6G314600, Prupe.7G080900, Prupe.5G049200, Prupe.2G271900, Prupe.7G218700, Prupe.2G140900, Prupe.3G242200, Prupe.2G061900, Prupe.8G141600, Prupe.5G245300, Prupe.8G000700, Prupe.1G341400, Prupe.6G035900, Prupe.8G257900, Prupe.7G154100, Prupe.2G016300,
Prupe.5G062500, Prupe.2G210200, Prupe.4G154400, Prupe.4G280600, Prupe.8G262500, Prupe.5G098400, Prupe.1G310000, Prupe.6G147700, Prupe.1G363700, Prupe.1G582400, Prupe.5G044900, Prupe.1G405800, Prupe.7G147200, Prupe.8G161100, Prupe.1G384000, Prupe.2G272000, Prupe.3G056300, Prupe.1G554600, Prupe.1G375700, Prupe.5G198000, Prupe.8G163000, Prupe.1G451000, Prupe.7G165600, Prupe.7G175600, Prupe.2G230900,
Prupe.6G159900, Prupe.6G148600, Prupe.8G202900, Prupe.6G275500, Prupe.2G313900, Prupe.6G175200, Prupe.2G179600, Prupe.1G397000, Prupe.4G082200, Prupe.6G216300, Prupe.5G025200, Prupe.1G179500, Prupe.2G168100, Prupe.2G102800, Prupe.1G416400, Prupe.8G057600, Prupe.1G557200, Prupe.1G086100, Prupe.2G327100, Prupe.4G014600, Prupe.7G128700, Prupe.3G289700, Prupe.8G164000, Prupe.5G110200, Prupe.7G039900,
Prupe.8G049400, Prupe.1G060800, Prupe.8G116000, Prupe.8G084600, Prupe.1G118500, Prupe.4G032500, Prupe.1G476000, Prupe.2G265700, Prupe.3G279900, Prupe.1G382000, Prupe.7G214400, Prupe.6G060600, Prupe.6G010500, Prupe.5G061800, Prupe.8G187600, Prupe.1G460200, Prupe.5G116200, Prupe.8G085700, Prupe.3G185200, Prupe.8G092700, Prupe.I001000, Prupe.6G082300, Prupe.I005100, Prupe.2G075800, Prupe.2G162300,
Prupe.7G013300, Prupe.1G050900, Prupe.8G100500, Prupe.3G035800, Prupe.6G081300, Prupe.2G242000, Prupe.1G249900, Prupe.4G114800, Prupe.3G091900, Prupe.3G277800, Prupe.3G301400, Prupe.4G001300, Prupe.3G058400, Prupe.1G463400, Prupe.6G130400, Prupe.1G231300, Prupe.4G113200, Prupe.6G083000, Prupe.1G142000, Prupe.6G304400, Prupe.2G276700, Prupe.1G231500, Prupe.1G482800, Prupe.1G046500, Prupe.2G172800,
Prupe.1G243200, Prupe.4G013000, Prupe.1G491800, Prupe.4G278000, Prupe.3G025100, Prupe.6G131000, Prupe.8G248400, Prupe.4G065900, Prupe.4G035700, Prupe.7G054300, Prupe.1G149200, Prupe.2G214300, Prupe.5G140300, Prupe.5G060600, Prupe.3G054700, Prupe.3G007100, Prupe.1G380100, Prupe.7G193600, Prupe.7G173000, Prupe.1G122800, Prupe.3G038700, Prupe.3G051900, Prupe.1G203200, Prupe.5G017000, Prupe.4G282300,
Prupe.1G178000, Prupe.1G545600, Prupe.5G110100, Prupe.1G248100, Prupe.1G165500, Prupe.6G181200, Prupe.6G083600, Prupe.4G008800, Prupe.2G128700, Prupe.6G169300, Prupe.1G466100, Prupe.1G094900, Prupe.6G347400, Prupe.1G324300, Prupe.3G151000, Prupe.6G051800, Prupe.5G223600, Prupe.6G109000, Prupe.3G255600, Prupe.8G036800, Prupe.8G065700, Prupe.4G273600, Prupe.4G183800, Prupe.2G276500, Prupe.6G009800,
Prupe.4G067600, Prupe.7G026500, Prupe.1G468500, Prupe.8G216700, Prupe.4G184700, Prupe.2G262600, Prupe.5G021700, Prupe.2G037800, Prupe.6G329200, Prupe.1G262700, Prupe.2G171100, Prupe.1G086800, Prupe.1G566200, Prupe.8G263100, Prupe.5G142600, Prupe.2G075700, Prupe.8G103400, Prupe.8G066200, Prupe.6G263700, Prupe.1G568800, Prupe.6G016200, Prupe.5G095000, Prupe.7G206300, Prupe.6G182800, Prupe.6G352600,
Prupe.1G423700, Prupe.6G235400, Prupe.1G087500, Prupe.2G117300, Prupe.3G168900, Prupe.6G024100, Prupe.6G268700, Prupe.6G081200, Prupe.1G206500, Prupe.2G216700, Prupe.2G233500, Prupe.6G056800, Prupe.6G273000, Prupe.7G125800, Prupe.1G531700, Prupe.8G015700, Prupe.8G031200, Prupe.6G046600, Prupe.6G267100, Prupe.2G102700, Prupe.3G090000, Prupe.8G004000, Prupe.2G071800, Prupe.2G191200, Prupe.1G396100,
Prupe.1G318500, Prupe.4G256300, Prupe.8G241200, Prupe.1G363600, Prupe.4G218200, Prupe.8G194100, Prupe.8G144900, Prupe.3G259300, Prupe.3G152100, Prupe.1G415300, Prupe.4G246600, Prupe.1G519600, Prupe.5G226400, Prupe.3G079900, Prupe.2G227500, Prupe.3G240400, Prupe.1G167300, Prupe.5G219700, Prupe.1G155800, Prupe.2G041300, Prupe.8G029200, Prupe.5G170200, Prupe.8G015200, Prupe.7G068600, Prupe.8G223900,
Prupe.3G024600, Prupe.2G281400, Prupe.6G123200, Prupe.1G423900, Prupe.1G256000, Prupe.4G039700, Prupe.7G199300, Prupe.6G014100, Prupe.1G440700, Prupe.2G153300, Prupe.3G152600, Prupe.6G182200, Prupe.8G252400, Prupe.1G262600, Prupe.3G093600, Prupe.1G539700, Prupe.5G184800, Prupe.3G038600, Prupe.6G228900, Prupe.8G126500, Prupe.1G223600, Prupe.1G483000, Prupe.3G183500, Prupe.7G103600, Prupe.1G085500,
Prupe.1G118100, Prupe.1G333300, Prupe.4G089000, Prupe.4G268300, Prupe.2G240300, Prupe.7G155500, Prupe.7G056000, Prupe.2G242400, Prupe.2G030100, Prupe.5G099000, Prupe.8G127000, Prupe.6G224900, Prupe.6G018600, Prupe.4G012100, Prupe.7G036600, Prupe.8G244000, Prupe.7G235300, Prupe.7G022200, Prupe.1G225000, Prupe.5G186900, Prupe.7G031300, Prupe.6G250000, Prupe.7G154200, Prupe.6G082700, Prupe.1G484300,
Prupe.1G264200, Prupe.1G561800, Prupe.7G148500, Prupe.1G552000, Prupe.2G265200, Prupe.4G032000, Prupe.1G178600, Prupe.2G127200, Prupe.2G045800, Prupe.3G258600, Prupe.6G192800, Prupe.6G320500, Prupe.6G347900, Prupe.4G152300, Prupe.4G192600, Prupe.5G072400, Prupe.4G224000, Prupe.5G052400, Prupe.1G232600, Prupe.1G110900, Prupe.2G044500, Prupe.2G265300, Prupe.2G254700, Prupe.1G434900, Prupe.8G260800,
Prupe.1G539100, Prupe.2G066000, Prupe.3G250300, Prupe.7G085300, Prupe.6G300900, Prupe.3G021300, Prupe.8G170900, Prupe.6G021700, Prupe.2G270700, Prupe.4G142300, Prupe.8G027400, Prupe.6G168000, Prupe.8G049300, Prupe.6G253500, Prupe.1G198900, Prupe.1G011200, Prupe.6G097900, Prupe.7G049200, Prupe.7G148900, Prupe.7G227600, Prupe.5G003000, Prupe.1G235500, Prupe.5G170400, Prupe.3G017900, Prupe.1G430600,
Prupe.1G113400, Prupe.2G200900, Prupe.6G078800, Prupe.7G155700, Prupe.1G231600, Prupe.7G055800, Prupe.8G218400, Prupe.7G052200, Prupe.6G240400, Prupe.2G020500, Prupe.2G188000, Prupe.4G029400, Prupe.7G201000, Prupe.7G189700, Prupe.4G085400, Prupe.6G252500, Prupe.6G193200, Prupe.3G077600, Prupe.5G015500, Prupe.1G481000, Prupe.1G343400, Prupe.7G028400, Prupe.3G166100, Prupe.2G234100, Prupe.1G531600,
Prupe.8G002900, Prupe.6G112800, Prupe.8G242400, Prupe.6G045700, Prupe.2G246000, Prupe.1G072200, Prupe.5G118900, Prupe.2G040100, Prupe.1G135100, Prupe.8G085800, Prupe.2G299500, Prupe.3G283200, Prupe.6G261900, Prupe.3G220300, Prupe.2G302200, Prupe.2G158000, Prupe.2G326900, Prupe.3G108100, Prupe.7G199400, Prupe.7G219600, Prupe.2G131500, Prupe.5G006400, Prupe.4G274000, Prupe.7G139600, Prupe.6G169400,
Prupe.2G315900, Prupe.5G044300, Prupe.7G150400, Prupe.1G522300, Prupe.1G075600, Prupe.3G267500, Prupe.1G495500, Prupe.4G234800, Prupe.5G101600, Prupe.3G197000, Prupe.4G048200, Prupe.3G158300, Prupe.7G188100, Prupe.1G020500, Prupe.2G262700, Prupe.6G243300, Prupe.7G179800, Prupe.1G424400, Prupe.6G293400, Prupe.1G263400, Prupe.6G347100, Prupe.6G046900, Prupe.2G170400, Prupe.1G499000, Prupe.3G201000,
Prupe.1G206800, Prupe.6G354600, Prupe.5G173100, Prupe.5G171300, Prupe.3G282800, Prupe.7G171500, Prupe.5G037900, Prupe.2G249100, Prupe.1G299800, Prupe.1G322800, Prupe.4G079700, Prupe.1G074400, Prupe.5G043100, Prupe.7G079200, Prupe.3G185600, Prupe.3G155900, Prupe.7G108800, Prupe.2G154700, Prupe.6G083500, Prupe.6G250100, Prupe.1G550700, Prupe.1G272000, Prupe.7G087500, Prupe.8G151700, Prupe.6G242200,
Prupe.6G207600, Prupe.6G277900, Prupe.1G181400, Prupe.1G331500, Prupe.1G186400, Prupe.1G532900, Prupe.6G025800, Prupe.1G393400, Prupe.6G334100, Prupe.4G090400, Prupe.6G145600, Prupe.4G070700, Prupe.2G283300, Prupe.4G198300, Prupe.1G471900, Prupe.5G102600, Prupe.8G083400, Prupe.3G027700, Prupe.1G038800, Prupe.8G055000, Prupe.6G350200, Prupe.8G065500, Prupe.8G013500, Prupe.8G033500, Prupe.7G230900,
Prupe.6G210500, Prupe.6G227800, Prupe.3G310500, Prupe.7G267400, Prupe.1G065400, Prupe.6G063400, Prupe.5G029000, Prupe.6G139600, Prupe.8G233400, Prupe.2G039300, Prupe.7G218400, Prupe.1G279600, Prupe.2G153400, Prupe.1G197100, Prupe.3G215700, Prupe.5G030400, Prupe.7G213500, Prupe.1G022100, Prupe.3G264400, Prupe.7G043200, Prupe.1G263800, Prupe.7G027100, Prupe.1G411900, Prupe.1G490900, Prupe.5G219800,
Prupe.4G233800, Prupe.8G072300, Prupe.1G225100, Prupe.7G179300, Prupe.5G100300, Prupe.7G192500, Prupe.5G022400, Prupe.5G155600, Prupe.1G280900, Prupe.8G190400, Prupe.8G083100, Prupe.3G071600, Prupe.1G451900, Prupe.1G540200, Prupe.2G157000, Prupe.6G235900, Prupe.2G251300, Prupe.8G090900, Prupe.5G165800, Prupe.1G412100, Prupe.6G003400, Prupe.1G354000, Prupe.6G290700, Prupe.3G110800, Prupe.1G346900,
Prupe.1G268200, Prupe.1G479400, Prupe.8G065400, Prupe.4G164100, Prupe.1G518900, Prupe.7G174000, Prupe.1G256700, Prupe.1G432200, Prupe.3G023600, Prupe.6G223800, Prupe.4G065000, Prupe.4G278600, Prupe.5G138300, Prupe.6G295900, Prupe.1G285600, Prupe.6G275400, Prupe.3G136400, Prupe.1G485700, Prupe.3G100900, Prupe.2G239700, Prupe.8G245900, Prupe.3G088900, Prupe.3G046700, Prupe.8G059000, Prupe.6G080100,
Prupe.1G179800, Prupe.1G369600, Prupe.1G134200, Prupe.3G258000, Prupe.1G015300, Prupe.6G091300, Prupe.8G060000, Prupe.4G142500, Prupe.2G109800, Prupe.3G296900, Prupe.8G126600, Prupe.2G219400, Prupe.8G043000, Prupe.2G013900, Prupe.2G273000, Prupe.4G165200, Prupe.1G531100, Prupe.7G143300, Prupe.6G009400, Prupe.8G218300, Prupe.4G131600, Prupe.4G187700, Prupe.3G166000, Prupe.6G277500, Prupe.2G047600,
Prupe.7G221400, Prupe.3G281900, Prupe.1G075900, Prupe.3G158400, Prupe.1G566600, Prupe.5G069400, Prupe.2G068500, Prupe.1G256500, Prupe.6G003700, Prupe.1G509000, Prupe.4G049800, Prupe.3G170000, Prupe.8G114900, Prupe.1G002700, Prupe.5G164900, Prupe.3G227500, Prupe.6G055100, Prupe.5G122600, Prupe.7G040900, Prupe.6G222400, Prupe.5G172400, Prupe.1G071400, Prupe.5G060400, Prupe.3G079000, Prupe.7G209400,
Prupe.8G107700, Prupe.5G194200, Prupe.7G138200, Prupe.6G250600, Prupe.5G131000, Prupe.6G202300, Prupe.1G454400, Prupe.8G088800, Prupe.8G198300, Prupe.3G124000, Prupe.1G045900, Prupe.1G103600, Prupe.2G157700, Prupe.3G288200, Prupe.6G057900, Prupe.4G243700, Prupe.1G246800, Prupe.7G226000, Prupe.7G125900, Prupe.8G042400, Prupe.1G292200, Prupe.4G214500, Prupe.3G046400, Prupe.2G123700, Prupe.4G174500,
Prupe.2G026900, Prupe.6G018500, Prupe.1G430100, Prupe.8G182700, Prupe.2G075500, Prupe.6G361200, Prupe.6G025700, Prupe.6G192100, Prupe.8G157200, Prupe.1G496500, Prupe.4G075100, Prupe.6G078300, Prupe.2G010500, Prupe.6G129500, Prupe.2G052500, Prupe.4G011300, Prupe.1G331000, Prupe.7G014800, Prupe.1G573200, Prupe.8G226200, Prupe.5G025000, Prupe.2G224300, Prupe.6G312300, Prupe.1G106100, Prupe.8G070100,
Prupe.5G238900, Prupe.4G289400, Prupe.3G046800, Prupe.2G004100, Prupe.2G294100, Prupe.2G316300, Prupe.2G270900, Prupe.2G208200, Prupe.5G092500, Prupe.1G358900, Prupe.4G269800, Prupe.5G134000, Prupe.1G448700, Prupe.3G184100, Prupe.1G224500, Prupe.5G193700, Prupe.2G291800, Prupe.1G444200, Prupe.7G092600, Prupe.3G134300, Prupe.7G096100, Prupe.3G255100, Prupe.2G091100, Prupe.3G257100, Prupe.1G303700,
Prupe.7G259100, Prupe.6G348000, Prupe.6G122100, Prupe.8G148000, Prupe.4G235000, Prupe.2G179000, Prupe.1G212900, Prupe.1G466000, Prupe.5G156800, Prupe.6G152700, Prupe.7G246300, Prupe.3G188600, Prupe.6G165900, Prupe.8G201100, Prupe.4G248000, Prupe.6G003800, Prupe.7G234100, Prupe.3G107600, Prupe.1G287200, Prupe.3G301300, Prupe.7G270600, Prupe.3G072200, Prupe.5G039800, Prupe.1G070900, Prupe.1G534400,
Prupe.3G084400, Prupe.6G032400, Prupe.3G097000, Prupe.2G042700, Prupe.4G259500, Prupe.6G050000, Prupe.1G446700, Prupe.8G248600, Prupe.4G150400, Prupe.3G019000, Prupe.4G051100, Prupe.7G223900, Prupe.5G029700, Prupe.6G335300, Prupe.1G071000, Prupe.1G220600, Prupe.8G215800, Prupe.8G122300, Prupe.2G065900, Prupe.5G001700, Prupe.7G069300, Prupe.5G007000, Prupe.8G038400, Prupe.2G052100, Prupe.1G182200,
Prupe.2G181200, Prupe.3G050000, Prupe.6G072000, Prupe.1G580600, Prupe.2G223900, Prupe.4G267100, Prupe.4G082900, Prupe.4G107400, Prupe.2G010900, Prupe.2G244500, Prupe.1G385500, Prupe.6G280600, Prupe.8G225700, Prupe.5G035700, Prupe.5G207500, Prupe.1G028200, Prupe.4G131500, Prupe.7G216300, Prupe.6G201800, Prupe.2G306500, Prupe.3G024900, Prupe.1G432600, Prupe.6G124100
